Pantothenate/CoA biosynthesis in Thermosulfidibacter takaii ABI70S6

Genome GCF_001547735.1 (Aquificota); 6 of 13 orthologous groups present.

- PanB, Ketopantoate hydroxymethyltransferase (COG0413; EC 2.1.2.11): AXH83_RS02985 (WP_068549309.1, 266 aa)
  (6R)-5,10-methylene-5,6,7,8-tetrahydrofolate + 3-methyl-2-oxobutanoate + H2O = 2-dehydropantoate + (6S)-5,6,7,8-tetrahydrofolate
- PanD, Aspartate 1-decarboxylase (COG0853; EC 4.1.1.11): AXH83_RS02995 (WP_144436914.1, 129 aa)
  L-aspartate + H(+) = beta-alanine + CO2
- PanC, Pantothenate synthetase (pantoate--beta-alanine ligase, AMP-forming) (COG0414; EC 6.3.2.1): AXH83_RS02990 (WP_068549311.1, 284 aa)
  (R)-pantoate + beta-alanine + ATP = (R)-pantothenate + AMP + diphosphate + H(+)
- CoaBC, Phosphopantothenoylcysteine synthetase (COG0452; EC 4.1.1.36;EC 6.3.2.5): AXH83_RS01390 (WP_068548957.1, 397 aa)
  N-[(R)-4-phosphopantothenoyl]-L-cysteine + H(+) = (R)-4'-phosphopantetheine + CO2; (R)-4'-phosphopantothenate + L-cysteine + CTP = N-[(R)-4-phosphopantothenoyl]-L-cysteine + CMP + diphosphate + H(+)
- CoaD, Phosphopantetheine adenylyltransferase (COG0669; EC 2.7.7.3): AXH83_RS01690 (WP_068549061.1, 167 aa)
  (R)-4'-phosphopantetheine + ATP + H(+) = 3'-dephospho-CoA + diphosphate
- CoaE, Dephospho-CoA kinase (COG0237; EC 2.7.1.24): AXH83_RS05110 (WP_068549776.1, 212 aa)
  3'-dephospho-CoA + ATP = ADP + CoA + H(+)
Not found in this genome: PanE (COG1893), GadA (COG0076), aPPS (COG1701), CoaA (COG1072), PanK (COG5146), PoK (COG1829), CAB4 (COG1019)
